Sesquiterpenoid and triterpenoid biosynthesis - Erigeron canadensis (horseweed)
KEGG pathway ecad00909
Organism: Erigeron canadensis (horseweed) (Eukaryotes > Plants > Eudicots > Daisy family)
The steps and any description are KEGG's general ones. This genome's genes are matched to them by orthology.
Class: Metabolism > Metabolism of terpenoids and polyketides

[Reactions]
* trans,trans-Farnesyl diphosphate => Presqualene diphosphate. 2 trans,trans-Farnesyl diphosphate <=> Diphosphate + Presqualene diphosphate (R00702, EC 2.5.1.21). Catalysed by farnesyl-diphosphate farnesyltransferase: 122606631, 122610869.
* Presqualene diphosphate => Squalene. Presqualene diphosphate + NADPH + H+ <=> Diphosphate + Squalene + NADP+ (R02872, EC 2.5.1.21). Catalysed by farnesyl-diphosphate farnesyltransferase: 122606631, 122610869.
* Squalene => (S)-2,3-Epoxysqualene. Squalene + Oxygen + [Reduced NADPH---hemoprotein reductase] <=> (S)-2,3-Epoxysqualene + [Oxidized NADPH---hemoprotein reductase] + H2O (R02874, EC 1.14.14.17). Catalysed by squalene monooxygenase: 122586576, 122590852, 122595218, 122602792.
* (S)-2,3-Epoxysqualene <=> Lupeol (R06466, EC 5.4.99.41). Catalysed by lupeol synthase: 122606550.
* (S)-2,3-Epoxysqualene <=> beta-Amyrin (R06469, EC 5.4.99.39). Catalysed by beta-amyrin synthase: 122599088.
* trans,trans-Farnesyl diphosphate => delta-Cadinene. trans,trans-Farnesyl diphosphate <=> delta-Cadinene + Diphosphate (R02311, EC 4.2.3.13). Catalysed by (+)-delta-cadinene synthase: synthase-like, 122579485, 122589930, 122593044, 122600560, 122606741, 122607025, 122607680, 122608278, 122608352, 122608388, 122608534; alpha-copaene/(+)-delta-cadinene synthase: 122595886.
* Vetispiradiene => Solavetivol. Vetispiradiene + [Reduced NADPH---hemoprotein reductase] + Oxygen <=> Solavetivol + [Oxidized NADPH---hemoprotein reductase] + H2O (R09576, EC 1.14.14.151). Catalysed by premnaspirodiene oxygenase: 122585186.
* Solavetivol => Solavetivone. Solavetivol + [Reduced NADPH---hemoprotein reductase] + Oxygen <=> Solavetivone + [Oxidized NADPH---hemoprotein reductase] + 2 H2O (R09577, EC 1.14.14.151). Catalysed by premnaspirodiene oxygenase: 122585186.
* trans,trans-Farnesyl diphosphate => (-)-Germacrene D. trans,trans-Farnesyl diphosphate <=> (-)-Germacrene D + Diphosphate (R07648, EC 4.2.3.75). Catalysed by (-)-germacrene D synthase: 122581610, synthase-like.
* Germacrene A acid => Costunolide. Germacrene A acid + [Reduced NADPH---hemoprotein reductase] + Oxygen <=> Costunolide + [Oxidized NADPH---hemoprotein reductase] + 2 H2O (R09575, EC 1.14.14.150). Catalysed by costunolide synthase: 122593991, 122602228.
* trans,trans-Farnesyl diphosphate => Nerolidol. trans,trans-Farnesyl diphosphate + H2O <=> Nerolidol + Diphosphate (R08374, EC 4.2.3.48). Catalysed by (3S,6E)-nerolidol synthase: 122597840, 122599361, 122608148.
* (2E,6E)-Farnesol => 2-trans,6-trans-Farnesal. (2E,6E)-Farnesol + NAD+ <=> 2-trans,6-trans-Farnesal + NADH + H+ (R10412, EC 1.1.1.354). Catalysed by NAD+-dependent farnesol dehydrogenase: 122607565.

[Other genes on the map]
* synthase: [EC:4.2.3.75]
* 122582366: (-)-germacrene
* 122582808: (-)-germacrene
* 122603684: germacrene
* 122607026: (-)-germacrene
* 122607586: germacrene
* 122610384: germacrene
